One subsystem of EMBL GEMs Orenia marismortui DSM 5156, a genome-scale metabolic model of Orenia marismortui DSM 5156: 8 reactions and 6 genes.
The model file names no subsystems; reactions are grouped by the subsystem or pathway that their identifiers have in BiGG, VMH, KEGG or MetaCyc, so a group may be only a fragment of its pathway.

reaction | equation | compartment | EC | gene rule | PMID
Acyl Carrier Protein Synthase | CoA + H2O → 2 H+ + Pantetheine 4'-phosphate + Adenosine 3',5'-bisphosphate | cytosol | 3.6.1.- | WP_018247583.1 | -
Hydroxymethylpyrimidine kinase (CTP) | 4-Amino-5-hydroxymethyl-2-methylpyrimidine + CTP → 4-Amino-2-methyl-5-phosphomethylpyrimidine + CDP + H+ | cytosol | - | WP_018247430.1 | -
Hydroxymethylpyrimidine kinase (UTP) | 4-Amino-5-hydroxymethyl-2-methylpyrimidine + UTP → 4-Amino-2-methyl-5-phosphomethylpyrimidine + H+ + UDP | cytosol | - | WP_018247430.1 | -
Hydroxymethylpyrimidine kinase (GTP) | 4-Amino-5-hydroxymethyl-2-methylpyrimidine + GTP → 4-Amino-2-methyl-5-phosphomethylpyrimidine + GDP + H+ | cytosol | - | WP_018247430.1 | -
5,10-methylenetetrahydrofolate reductase (FADH2) | FADH2 + H+ + 5,10-Methylenetetrahydrofolate → 5-Methyltetrahydrofolate + FAD | cytosol | 1.7.99.5 | WP_018248585.1 | -
Phosphopantothenate-cysteine ligase | D-4'-Phosphopantothenate + CTP + L-Cysteine → N-((R)-4-Phosphopantothenoyl)-L-cysteine + CDP + H+ + Phosphate | cytosol | 6.3.2.5 | WP_018247270.1 | -
Oxygen Independent coproporphyrinogen-III oxidase | 2 S-Adenosyl-L-methionine + Coproporphyrinogen III + 2 NADPH + 2 Ferredoxin (oxidized form 4:2) → 2 CO2 + 2 5'-Deoxyadenosine + 2 H+ + 2 L-Methionine + 2 NADP+ + Protoporphyrinogen IX + 2 Ferredoxin (reduced form 4:2) | cytosol | - | WP_018247805.1 | -
2C-methyl-D-erythritol 2,4 cyclodiphosphate dehydratase | 2-C-methyl-D-erythritol 2,4-cyclodiphosphate + H+ + Ferredoxin (reduced form 4:2) → 1-hydroxy-2-methyl-2-(E)-butenyl 4-diphosphate + H2O + Ferredoxin (oxidized form 4:2) | cytosol | - | WP_018250152.1 | -

Genes: WP_018247583.1, WP_018247805.1, WP_018247430.1, WP_018250152.1, WP_018248585.1, WP_018247270.1

Subsystem: Vitamins and Cofactor Biosynthesis